O-Antigen nucleotide sugar biosynthesis - Chelonus insularis
KEGG pathway cins00541
Organism: Chelonus insularis (Eukaryotes > Animals > Insects > Hymenoptera)
Genes are placed on KEGG's reference pathway by orthology. The organism may not use every step.
Class: Metabolism > Glycan biosynthesis and metabolism

## GDP-L-Fuc biosynthesis, GDP-Man => GDP-L-Fuc (module M01016, complete in this genome)
(1) GDP-mannose => GDP-4-dehydro-6-deoxy-D-mannose. GDP-mannose <=> GDP-4-dehydro-6-deoxy-D-mannose + H2O (R00888, EC 4.2.1.47). Catalysed by GDPmannose 4,6-dehydratase: Gmd (118068374).
(2) GDP-4-dehydro-6-deoxy-D-mannose => GDP-L-fucose. GDP-L-fucose + NADP+ <=> GDP-4-dehydro-6-deoxy-D-mannose + NADPH + H+ (R05692, EC 1.1.1.271). Catalysed by GDP-L-fucose synthase: Gmer (118069001).

## Further reactions
- UDP-glucose => UDP-glucuronate. UDP-glucose + H2O + 2 NAD+ <=> UDP-glucuronate + 2 NADH + 2 H+ (R00286, EC 1.1.1.22). Catalysed by UDPglucose 6-dehydrogenase: sgl (118065422).
- N-Acetylneuraminate 9-phosphate => N-Acetylneuraminate. N-Acetylneuraminate 9-phosphate + H2O <=> N-Acetylneuraminate + Orthophosphate (R01805, EC 3.1.3.29). Catalysed by N-acylneuraminate-9-phosphatase: 118065342.
- D-Mannose 1-phosphate <=> GDP-mannose. GTP + D-Mannose 1-phosphate <=> Diphosphate + GDP-mannose (R00885, EC 2.7.7.13). Catalysed by mannose-1-phosphate guanylyltransferase: Gmppb (118069967), Gmppa (118071466).
- Ferricytochrome b5 => Ferrocytochrome b5. NADH + 2 Ferricytochrome b5 <=> NAD+ + 2 Ferrocytochrome b5 + H+ (R00100, EC 1.6.2.2). Catalysed by cytochrome-b5 reductase: 118070270.
- D-Glucose 1-phosphate <=> UDP-glucose. UTP + D-Glucose 1-phosphate <=> Diphosphate + UDP-glucose (R00289, EC 2.7.7.9). Catalysed by UTP--glucose-1-phosphate uridylyltransferase: UGP (118074031).
- N-Acetyl-alpha-D-glucosamine 1-phosphate => UDP-N-acetyl-alpha-D-glucosamine. UTP + N-Acetyl-alpha-D-glucosamine 1-phosphate <=> Diphosphate + UDP-N-acetyl-alpha-D-glucosamine (R00416, EC 2.7.7.23). Catalysed by UDP-N-acetylglucosamine/UDP-N-acetylgalactosamine diphosphorylase: mmy (118064970).

## Modules complete in this genome
- GDP-L-Fuc biosynthesis, GDP-Man => GDP-L-Fuc (M01016)
